Butanoate metabolism - Corynebacterium yudongzhengii
KEGG pathway cyz00650
Organism: Corynebacterium yudongzhengii (Prokaryotes > Bacteria > Actinomycetota > Corynebacterium)
Derived from the reference map by orthology, which does not show that the pathway is active here.
Only part of this genome's gene assignments is listed here.
Class: Metabolism > Carbohydrate metabolism

Reactions
- Acetyl-CoA <=> Acetoacetyl-CoA. 2 Acetyl-CoA <=> CoA + Acetoacetyl-CoA (R00238, EC 2.3.1.9). Catalysed by acetyl-CoA C-acetyltransferase: C3B44_04060, C3B44_08920, C3B44_09035.
- Succinate semialdehyde => Succinate. Succinate semialdehyde + NAD+ + H2O <=> Succinate + NADH + H+ (R00713, EC 1.2.1.16). Catalysed by succinate-semialdehyde dehydrogenase / glutarate-semialdehyde dehydrogenase: C3B44_08115.
- Succinate semialdehyde => Succinate. Succinate semialdehyde + NADP+ + H2O <=> Succinate + NADPH + H+ (R00714, EC 1.2.1.16, 1.2.1.79). Catalysed by succinate-semialdehyde dehydrogenase / glutarate-semialdehyde dehydrogenase: C3B44_08115.
- Acetoacetate <=> Acetoacetyl-CoA. Succinyl-CoA + Acetoacetate <=> Succinate + Acetoacetyl-CoA (R00410, EC 2.8.3.5). Catalysed by 3-oxoacid CoA-transferase subunit A: C3B44_09025; 3-oxoacid CoA-transferase subunit B: C3B44_09020.
- Succinate <=> Fumarate. Quinone + Succinate <=> Hydroquinone + Fumarate (R02164, EC 1.3.5.1). Catalysed by succinate dehydrogenase flavoprotein subunit: C3B44_01225; succinate dehydrogenase iron-sulfur subunit: C3B44_01230; succinate dehydrogenase cytochrome b subunit: C3B44_01220.
- Pyruvate => (S)-2-Acetolactate. (S)-2-Acetolactate + CO2 <=> 2 Pyruvate (R00226, EC 2.2.1.6). Catalysed by acetolactate synthase I/II/III large subunit: C3B44_06585.
- Crotonoyl-CoA <=> (S)-3-Hydroxybutanoyl-CoA. (S)-3-Hydroxybutanoyl-CoA <=> Crotonoyl-CoA + H2O (R03026, EC 4.2.1.150). Catalysed by short-chain-enoyl-CoA hydratase: C3B44_10600.
- (S)-3-Hydroxybutanoyl-CoA <=> Acetoacetyl-CoA. (S)-3-Hydroxybutanoyl-CoA + NAD+ <=> Acetoacetyl-CoA + NADH + H+ (R01975, EC 1.1.1.35). Catalysed by 3-hydroxyacyl-CoA dehydrogenase: C3B44_08915.
- Succinyl-CoA <=> Succinate. Succinyl-CoA + Acetate <=> Acetyl-CoA + Succinate (R10343, EC 2.8.3.18). Catalysed by succinyl-CoA:acetate CoA-transferase: C3B44_05880.
